CDP-diacylglycerol biosynthesis in Rheinheimera nanhaiensis E407-8

Class: Phospholipid metabolism. Proteins placed by automatic annotation (unreviewed entries).

Sub-pathway: CDP-diacylglycerol from sn-glycerol 3-phosphate
Step 1 of 3: glycerol-3-phosphate 1-O-acyltransferase (EC 2.3.1.15). Genes: plsB (RNAN_2508, I1DZM4)
  sn-glycerol 3-phosphate + an acyl-CoA = a 1-acyl-sn-glycero-3-phosphate + CoA [RHEA:15325]
Step 2 of 3: 1-acylglycerol-3-phosphate O-acyltransferase (EC 2.3.1.51). Genes: plsC (RNAN_1986, I1DY69)
  a 1-acyl-sn-glycero-3-phosphate + an acyl-CoA = a 1,2-diacyl-sn-glycero-3-phosphate + CoA [RHEA:19709]
Step 3 of 3: phosphatidate cytidylyltransferase (EC 2.7.7.41). Genes: cdsA (RNAN_2395, I1DZB5)
  a 1,2-diacyl-sn-glycero-3-phosphate + CTP + H(+) = a CDP-1,2-diacyl-sn-glycerol + diphosphate [RHEA:16229]
